Protoheme biosynthesis in Brevibacterium siliguriense

Class: Porphyrin-containing compound metabolism. Proteins placed by automatic annotation (unreviewed entries).

Member: coproporphyrinogen III oxidase (coproporphyrin-forming) (EC 1.3.3.15). Genes: SAMN04489752_2051 (A0A1H1TIL8)
  coproporphyrinogen III + 3 O2 = coproporphyrin III + 3 H2O2 [RHEA:43436]
Member: coproporphyrin ferrochelatase (EC 4.99.1.9). Genes: cpfC (SAMN04489752_2003, A0A1H1TB40)
  Fe-coproporphyrin III + 2 H(+) = coproporphyrin III + Fe(2+) [RHEA:49572]
